Organism: Anaerococcus lactolyticus ATCC 51172. Proteins placed by automatic annotation (unreviewed entries).

Sub-pathway: L-asparagine from L-aspartate (ammonia route)
Step 1 of 1: aspartate--ammonia ligase (EC 6.3.1.1). Genes: asnA (HMPREF0072_0699, C2BEC9)
  L-aspartate + NH4(+) + ATP = L-asparagine + AMP + diphosphate + H(+) [RHEA:11372]

Pathway: L-asparagine biosynthesis (amino-acid biosynthesis) in Anaerococcus lactolyticus ATCC 51172.
